Mismatch repair - Fusarium keratoplasticum
KEGG pathway fkr03430
Organism: Fusarium keratoplasticum (Eukaryotes > Fungi > Ascomycetes > Sordariomycetes)
Derived from the reference map by orthology, which does not show that the pathway is active here.
Class: Genetic Information Processing > Replication and repair

Genes
* NCS57_00393300: DNA helicase [K03657; EC 5.6.2.4]
* NCS57_01243400: hypothetical protein [K10858]
* NCS57_00252200: DNA-mis-repair domain-containing protein [K08734]
* NCS57_01103000: DNA mismatch repair protein [K08737]
* NCS57_00557400: DNA mismatch repair protein msh-2 [K08735]
* NCS57_00593500: DNA mismatch repair protein [K08736]
* NCS57_00018800: MutL-C domain-containing protein [K08739]
* NCS57_00117800: Replication factor
